1-deoxy-D-xylulose 5-phosphate biosynthesis in Agrobacterium oryzihabitans

Class: Metabolic intermediate biosynthesis. Proteins placed by automatic annotation (unreviewed entries).

Sub-pathway: 1-deoxy-D-xylulose 5-phosphate from D-glyceraldehyde 3-phosphate and pyruvate
Step 1 of 1: 1-deoxy-D-xylulose-5-phosphate synthase (EC 2.2.1.7). Genes: dxs (G3A56_07100, A0A7L5BFU5)
  D-glyceraldehyde 3-phosphate + pyruvate + H(+) = 1-deoxy-D-xylulose 5-phosphate + CO2 [RHEA:12605]
